KEGG_HISTONE-BINDING_PROTEIN_RBBP4
Populus trichocarpa, PlantGSEA

histone-binding protein RBBP4

Genes (6):
- Potri.018G068200
- Potri.006G151800
- Potri.009G135100
- Potri.014G179700
- Potri.004G175300
- Potri.002G216200
